Organism: Spirodela polyrhiza
Source: MapMan bin assignment (MapMan store resource 545)

Subgroup 1 (3):
spipo6g0000200, spipo7g0050700, spipo4g0064800

Subgroup 2 (11):
spipo28g0025200 spipo0g0032000 spipo21g0022700 spipo8g0035400 spipo11g0054100 spipo21g0022800 spipo0g0031800 spipo14g0010100 spipo28g0025300 spipo16g0001900 spipo10g0001500

MapMan bin: Protein modification > phosphorylation > TKL protein kinase superfamily > RLCK-IX receptor-like protein kinase families
Identifier: 18.4.1.39
Parent bin: Protein modification > phosphorylation > TKL protein kinase superfamily
Child terms with annotated genes: Protein modification > phosphorylation > TKL protein kinase superfamily > RLCK-IX receptor-like protein kinase families > receptor-like protein kinase (RLCK-IXa) (3); Protein modification > phosphorylation > TKL protein kinase superfamily > RLCK-IX receptor-like protein kinase families > receptor-like protein kinase (RLCK-IXb) (11)
